Cellular respiration > oxidative phosphorylation > cytochrome c oxidase complex > core components > component COX6a
Vaccinium macrocarpon, MapMan bin assignment (PLAZA 5.0)

Identifier: 2.4.5.1.6
Parent bin: Cellular respiration > oxidative phosphorylation > cytochrome c oxidase complex > core components

Genes assigned to this bin (2):
- vmacro18001
- vmacro22430
